cGMP-dependent protein kinase

Organism: Mus musculus

Subunits:
cGMP-dependent protein kinase 1 (Prkg1, UniProt Q9Z0Z0), EC 2.7.11.12. Serine/threonine protein kinase that acts as key mediator of the nitric oxide (NO)/cGMP signaling pathway. GMP binding activates PRKG1, which phosphorylates serines and threonines on many cellular proteins. Numerous protein targets for PRKG1 phosphorylation are implicated in modulating cellular calcium, but the contribution of each of these targets may vary substantially among cell types. Proteins that are phosphorylated by PRKG1 regulate platelet activation and adhesion, smooth muscle contraction, cardiac function, gene expression, feedback of the NO-signaling pathway, and other processes involved in several aspects of the CNS like axon guidance, hippocampal and cerebellar learning, circadian rhythm and nociception. Smooth muscle relaxation is mediated through lowering of intracellular free calcium, by desensitization of contractile proteins to calcium, and by decrease in the contractile state of smooth muscle or in platelet activation. Regulates intracellular calcium levels via several pathways: phosphorylates MRVI1/IRAG and inhibits IP3-induced Ca(2+) release from intracellular stores, phosphorylation of KCNMA1 (BKCa) channels decreases intracellular Ca(2+) levels, which leads to increased opening of this channel. PRKG1 phosphorylates the canonical transient receptor potential channel (TRPC) family which inactivates the associated inward calcium current. Another mode of action of NO/cGMP/PKGI signaling involves PKGI-mediated inactivation of the Ras homolog gene family member A (RhoA). Phosphorylation of RHOA by PRKG1 blocks the action of this protein in myriad processes: regulation of RHOA translocation; decreasing contraction; controlling vesicle trafficking, reduction of myosin light chain phosphorylation resulting in vasorelaxation. Activation of PRKG1 by NO signaling alters also gene expression in a number of tissues. In smooth muscle cells, increased cGMP and PRKG1 activity influence expression of smooth muscle-specific contractile proteins, levels of proteins in the NO/cGMP signaling pathway, down-regulation of the matrix proteins osteopontin and thrombospondin-1 to limit smooth muscle cell migration and phenotype. Regulates vasodilator-stimulated phosphoprotein (VASP) functions in platelets and smooth muscle.
cGMP-dependent protein kinase 2 (Prkg2, UniProt Q61410), EC 2.7.11.12. Crucial regulator of intestinal secretion and bone growth (PubMed:8953039). Phosphorylates and activates CFTR on the plasma membrane. Plays a key role in intestinal secretion by regulating cGMP-dependent translocation of CFTR in jejunum (By similarity). Acts downstream of NMDAR to activate the plasma membrane accumulation of GRIA1/GLUR1 in synapse and increase synaptic plasticity. Phosphorylates GRIA1/GLUR1 at Ser-863 (By similarity). Acts as regulator of gene expression and activator of the extracellular signal-regulated kinases MAPK3/ERK1 AND MAPK1/ERK2 in mechanically stimulated osteoblasts. Under fluid shear stress, mediates ERK activation and subsequent induction of FOS, FOSL1/FRA1, FOSL2/FRA2 and FOSB that play a key role in the osteoblast anabolic response to mechanical stimulation (PubMed:19282289).

Regulation:
cGMP-dependent protein kinase inhibits (-) Potassium voltage-gated channel, KQT-like subfamily
Cyclic GMP activates (+) cGMP-dependent protein kinase